Arginine and proline metabolism - Epinephelus fuscoguttatus (brown-marbled grouper)
KEGG pathway efo00330
Organism: Epinephelus fuscoguttatus (brown-marbled grouper) (Eukaryotes > Animals > Fishes > other Teleostei)
The steps and any description are KEGG's general ones. This genome's genes are matched to them by orthology.
Class: Metabolism > Amino acid metabolism

## Proline metabolism (module M00972, complete in this genome)
Step 1: L-Ornithine <=> L-Glutamate 5-semialdehyde. L-Ornithine + 2-Oxoglutarate <=> L-Glutamate 5-semialdehyde + L-Glutamate (R00667, EC 2.6.1.13). Catalysed by ornithine--oxo-acid transaminase: oat (125881121).
Step 2: L-Glutamate 5-semialdehyde <=> (S)-1-Pyrroline-5-carboxylate. L-Glutamate 5-semialdehyde <=> (S)-1-Pyrroline-5-carboxylate + H2O (R03314). Non-enzymatic.
Step 3: (S)-1-Pyrroline-5-carboxylate <=> L-Proline. L-Proline + NAD+ <=> (S)-1-Pyrroline-5-carboxylate + NADH + H+ (R01248, EC 1.5.1.2). Catalysed by pyrroline-5-carboxylate reductase: pycr1a (125879180), pycr1b (125886101), pycr3 (125895523). Alternatively: L-Proline + NADP+ <=> (S)-1-Pyrroline-5-carboxylate + NADPH + H+ (R01251, EC 1.5.1.2). Catalysed by pyrroline-5-carboxylate reductase: pycr1a, pycr1b, pycr3.
Step 4: L-Proline => (S)-1-Pyrroline-5-carboxylate. L-Proline + Quinone <=> (S)-1-Pyrroline-5-carboxylate + Hydroquinone (R01253, EC 1.5.5.2). Catalysed by proline dehydrogenase: prodhb (125890081), prodha (125905986).

## Creatine pathway (module M00047, complete in this genome)
Step 1: L-Arginine <=> Guanidinoacetate. L-Arginine + Glycine <=> L-Ornithine + Guanidinoacetate (R00565, EC 2.1.4.1). Catalysed by glycine amidinotransferase: gatm (125880219), 125903378.
Step 2: Guanidinoacetate => Creatine. S-Adenosyl-L-methionine + Guanidinoacetate <=> S-Adenosyl-L-homocysteine + Creatine (R01883, EC 2.1.1.2). Catalysed by guanidinoacetate N-methyltransferase: gamt (125896270).
Step 3: Creatine => Phosphocreatine. ATP + Creatine <=> ADP + Phosphocreatine (R01881, EC 2.7.3.2). Catalysed by creatine kinase: 125887505, 125890597, ckbb (125896863), ckba (125901197), ckmt2a (125906071); creatine kinase M-type: zgc:172076 (125886147), ckmb (125889568), ckma (125897995).
Step 4: Phosphocreatine => Creatinine. Phosphocreatine <=> Creatinine + Orthophosphate (R07420). Non-enzymatic.

## Proline biosynthesis, glutamate => proline (module M00015, complete in this genome)
Step 1: L-Glutamate => L-Glutamyl 5-phosphate. ATP + L-Glutamate <=> ADP + L-Glutamyl 5-phosphate (R00239, EC 2.7.2.11). Catalysed by delta-1-pyrroline-5-carboxylate synthetase: aldh18a1 (125880556), 125903725.
Step 2: L-Glutamyl 5-phosphate => L-Glutamate 5-semialdehyde. L-Glutamate 5-semialdehyde + Orthophosphate + NADP+ <=> L-Glutamyl 5-phosphate + NADPH + H+ (R03313, EC 1.2.1.41). Catalysed by delta-1-pyrroline-5-carboxylate synthetase: aldh18a1, 125903725.
Step 3: L-Glutamate 5-semialdehyde <=> (S)-1-Pyrroline-5-carboxylate. L-Glutamate 5-semialdehyde <=> (S)-1-Pyrroline-5-carboxylate + H2O (R03314). Non-enzymatic.
Step 4: (S)-1-Pyrroline-5-carboxylate <=> L-Proline. Reaction R01251 (pycr1a, pycr1b, pycr3), as in step 3 of module M00972.

## Polyamine biosynthesis, arginine => ornithine => putrescine (module M00134, complete in this genome)
Step 1: L-Arginine => L-Ornithine. L-Arginine + H2O <=> L-Ornithine + Urea (R00551, EC 3.5.3.1). Catalysed by arginase: arg1 (125881358), arg2 (125901330).
Step 2: L-Ornithine => Putrescine. L-Ornithine <=> Putrescine + CO2 (R00670, EC 4.1.1.17). Catalysed by ornithine decarboxylase: 125879611.

## Polyamine biosynthesis, arginine => agmatine => putrescine => spermidine (module M00133, partly present)
Step 1: L-Arginine => Agmatine. Reaction R00566. No gene is listed for this step.
Step 2: Agmatine => Putrescine. Reaction R01157. No gene is listed for this step.
Step 3: New starting compound: S-Adenosyl-L-methionine => S-Adenosylmethioninamine. S-Adenosyl-L-methionine + H+ <=> S-Adenosylmethioninamine + CO2 (R00178, EC 4.1.1.50). Catalysed by S-adenosylmethionine decarboxylase: amd1 (125897036).
Step 4: S-Adenosylmethioninamine + Putrescine => Spermidine. S-Adenosylmethioninamine + Putrescine <=> 5'-Methylthioadenosine + Spermidine (R01920, EC 2.5.1.16). Catalysed by spermidine synthase: srm (125891614).

## GABA biosynthesis, eukaryotes, putrescine => GABA (module M00135, partly present)
Step 1: Putrescine => N-Acetylputrescine. Reaction R01156. No gene is listed for this step.
Step 2: N-Acetylputrescine => N4-Acetylaminobutanal. N-Acetylputrescine + H2O + Oxygen <=> N4-Acetylaminobutanal + Ammonia + Hydrogen peroxide (R04025, EC 1.4.3.4). Catalysed by monoamine oxidase: maoa (125899245), si:ch211-127i16.2 (125905513).
Step 3: N4-Acetylaminobutanal => 4-Acetamidobutanoate. N4-Acetylaminobutanal + NAD+ + H2O <=> 4-Acetamidobutanoate + NADH + H+ (R05050, EC 1.2.1.3). Catalysed by aldehyde dehydrogenase (NAD+): aldh16a1 (125879281), 125889087, 125889089, 125892859, aldh3a2b (125898425); aldehyde dehydrogenase family 9 member A1: 125895315, 125895316, aldh9a1b (125902067); aldehyde dehydrogenase family 7 member A1: aldh7a1 (125895605).
Step 4: 4-Acetamidobutanoate => 4-Aminobutanoate. Reaction R01987. No gene is listed for this step.

## Further reactions
- L-Glutamate 5-semialdehyde => L-Glutamate. L-Glutamate 5-semialdehyde + NADP+ + H2O <=> L-Glutamate + NADPH + H+ (R13148, EC 1.2.1.88). Catalysed by 1-pyrroline-5-carboxylate dehydrogenase: aldh4a1 (125889047).
- L-Arginine => N(omega)-Hydroxyarginine. L-Arginine + Oxygen + NADPH + H+ <=> N(omega)-Hydroxyarginine + NADP+ + H2O (R00558, EC 1.14.13.39). Catalysed by nitric-oxide synthase, brain: nos1 (125890062).
- N(omega)-Hydroxyarginine => Nitric oxide. NADPH + 2 N(omega)-Hydroxyarginine + 2 Oxygen + H+ <=> NADP+ + 2 Nitric oxide + 2 L-Citrulline + 2 H2O (R00111, EC 1.14.13.39). Catalysed by nitric-oxide synthase, brain: nos1.
- 4-Guanidinobutanoate <=> 4-Aminobutanoate. 4-Guanidinobutanoate + H2O <=> 4-Aminobutanoate + Urea (R01990, EC 3.5.3.7). Catalysed by taurocyamine/4-guanidinobutanoate/3-guanidinopropanoate hydrolase: agmat (125891900).
- 4-Aminobutanoate => 4-Guanidinobutanoate. L-Arginine + 4-Aminobutanoate <=> L-Ornithine + 4-Guanidinobutanoate (R01989, EC 2.1.4.1). Catalysed by glycine amidinotransferase: gatm, 125903378.
- 4-Aminobutanoate => Homocarnosine. Homocarnosine + H2O <=> 4-Aminobutanoate + L-Histidine (R01992, EC 3.4.13.18). Catalysed by cytosolic nonspecific dipeptidase: cndp2 (125904988).
- Putrescine => 4-Aminobutyraldehyde. Putrescine + Oxygen + H2O <=> 4-Aminobutyraldehyde + Ammonia + Hydrogen peroxide (R01151, EC 1.4.3.22). Catalysed by diamine oxidase: aoc1 (125881975).
- 4-Aminobutyraldehyde => 4-Aminobutanoate. 4-Aminobutyraldehyde + NADP+ + H2O <=> 4-Aminobutanoate + NADPH + H+ (R01986, EC 1.2.1.3). Catalysed by aldehyde dehydrogenase (NAD+): aldh16a1, 125889087, 125889089, 125892859, aldh3a2b; aldehyde dehydrogenase family 9 member A1: 125895315, 125895316, aldh9a1b; aldehyde dehydrogenase family 7 member A1: aldh7a1.
- 4-Aminobutyraldehyde => 4-Aminobutanoate. 4-Aminobutyraldehyde + NAD+ + H2O <=> 4-Aminobutanoate + NADH + H+ (R02549, EC 1.2.1.3). Catalysed by aldehyde dehydrogenase (NAD+): aldh16a1, 125889087, 125889089, 125892859, aldh3a2b; aldehyde dehydrogenase family 9 member A1: 125895315, 125895316, aldh9a1b; aldehyde dehydrogenase family 7 member A1: aldh7a1.
- S-Adenosylmethioninamine + Spermidine => Spermine. S-Adenosylmethioninamine + Spermidine <=> 5'-Methylthioadenosine + Spermine (R02869, EC 2.5.1.22). Catalysed by spermine synthase: sms (125898949).
- Spermine => Spermidine. Spermine + Oxygen + H2O <=> Spermidine + 3-Aminopropanal + Hydrogen peroxide (R09076, EC 1.5.3.16). Catalysed by spermine oxidase: smox (125884372).
- L-Glutamate 5-semialdehyde => L-Glutamate. L-Glutamate 5-semialdehyde + NAD+ + H2O <=> L-Glutamate + NADH + H+ (R00245, EC 1.2.1.88). Catalysed by 1-pyrroline-5-carboxylate dehydrogenase: aldh4a1.
- (S)-1-Pyrroline-5-carboxylate => L-Glutamate. (S)-1-Pyrroline-5-carboxylate + NAD+ + 2 H2O <=> L-Glutamate + NADH + H+ (R00707, EC 1.2.1.88). Catalysed by 1-pyrroline-5-carboxylate dehydrogenase: aldh4a1.
- L-Proline => Hydroxyproline. L-Proline + 2-Oxoglutarate + Oxygen <=> Hydroxyproline + Succinate + CO2 (R01252, EC 1.14.11.2). Catalysed by prolyl 4-hydroxylase: 125881357, p4ha3 (125888375), p4ha2 (125898081), p4ha1b (125903454).
- Hydroxyproline => L-1-Pyrroline-3-hydroxy-5-carboxylate. Hydroxyproline + Quinone <=> L-1-Pyrroline-3-hydroxy-5-carboxylate + Hydroquinone (R03295, EC 1.5.5.3). Catalysed by hydroxyproline dehydrogenase: prodh2 (125880413).
- L-1-Pyrroline-3-hydroxy-5-carboxylate => Hydroxyproline. Hydroxyproline + NAD+ <=> L-1-Pyrroline-3-hydroxy-5-carboxylate + NADH + H+ (R03291, EC 1.5.1.2). Catalysed by pyrroline-5-carboxylate reductase: pycr1a, pycr1b, pycr3.
- L-1-Pyrroline-3-hydroxy-5-carboxylate => Hydroxyproline. Hydroxyproline + NADP+ <=> L-1-Pyrroline-3-hydroxy-5-carboxylate + NADPH + H+ (R03293, EC 1.5.1.2). Catalysed by pyrroline-5-carboxylate reductase: pycr1a, pycr1b, pycr3.
- L-4-Hydroxyglutamate semialdehyde => L-erythro-4-Hydroxyglutamate. L-erythro-4-Hydroxyglutamate + NADH + H+ <=> L-4-Hydroxyglutamate semialdehyde + NAD+ + H2O (R05051, EC 1.2.1.88). Catalysed by 1-pyrroline-5-carboxylate dehydrogenase: aldh4a1.
- L-erythro-4-Hydroxyglutamate => (4R)-4-Hydroxy-2-oxoglutarate. L-erythro-4-Hydroxyglutamate + 2-Oxoglutarate <=> (4R)-4-Hydroxy-2-oxoglutarate + L-Glutamate (R05052, EC 2.6.1.1). Catalysed by aspartate aminotransferase, cytoplasmic: 125885351, got1l1 (125890577), got1 (125903773); aspartate aminotransferase, mitochondrial: got2b (125903100).
- (4R)-4-Hydroxy-2-oxoglutarate => Glyoxylate + Pyruvate. (4R)-4-Hydroxy-2-oxoglutarate <=> Pyruvate + Glyoxylate (R00471, EC 4.1.3.16). Catalysed by 4-hydroxy-2-oxoglutarate aldolase: hoga1 (125885368).
- L-1-Pyrroline-3-hydroxy-5-carboxylate => L-erythro-4-Hydroxyglutamate. L-1-Pyrroline-3-hydroxy-5-carboxylate + NAD+ + 2 H2O <=> L-erythro-4-Hydroxyglutamate + NADH + H+ (R04444, EC 1.2.1.88). Catalysed by 1-pyrroline-5-carboxylate dehydrogenase: aldh4a1.
- L-1-Pyrroline-3-hydroxy-5-carboxylate => L-erythro-4-Hydroxyglutamate. L-1-Pyrroline-3-hydroxy-5-carboxylate + NADP+ + 2 H2O <=> L-erythro-4-Hydroxyglutamate + NADPH + H+ (R04445, EC 1.2.1.88). Catalysed by 1-pyrroline-5-carboxylate dehydrogenase: aldh4a1.
- D-Proline => 1-Pyrroline-2-carboxylate. D-Proline + Oxygen <=> 1-Pyrroline-2-carboxylate + Hydrogen peroxide (R02894, EC 1.4.3.3). Catalysed by D-amino-acid oxidase: 125890653.
- Peptide => L-Proline. Peptide + H2O <=> L-Proline + Peptide (R00135, EC 3.4.11.5). Catalysed by cytosol aminopeptidase: lap3 (125886288).
- trans-3-Hydroxy-L-proline => 1-Pyrroline-2-carboxylate. trans-3-Hydroxy-L-proline <=> 1-Pyrroline-2-carboxylate + H2O (R04374, EC 4.2.1.77). Catalysed by trans-L-3-hydroxyproline dehydratase: 125896771.

## Modules complete in this genome
- Polyamine biosynthesis, arginine => ornithine => putrescine (M00134)
- Creatine pathway (M00047)
- Proline biosynthesis, glutamate => proline (M00015)
- Proline degradation, proline => glutamate (M00970)
- Proline metabolism (M00972)
